L-lysine biosynthesis via DAP pathway in Lysobacter enzymogenes

Class: Amino-acid biosynthesis. Proteins placed by automatic annotation (unreviewed entries).

Sub-pathway: (S)-tetrahydrodipicolinate from L-aspartate
Step 1 of 4: aspartate kinase (EC 2.7.2.4); homoserine dehydrogenase (EC 1.1.1.3). Genes: GLE_0829 (A0A0S2DCE2)
  L-aspartate + ATP = 4-phospho-L-aspartate + ADP [RHEA:23776]
  L-homoserine + NADP(+) = L-aspartate 4-semialdehyde + NADPH + H(+) [RHEA:15761]
  L-homoserine + NAD(+) = L-aspartate 4-semialdehyde + NADH + H(+) [RHEA:15757]
Step 2 of 4: aspartate-semialdehyde dehydrogenase (EC 1.2.1.11). Genes: asd (GLE_2142, A0A0S2DFV8)
  L-aspartate 4-semialdehyde + phosphate + NADP(+) = 4-phospho-L-aspartate + NADPH + H(+) [RHEA:24284]
Step 3 of 4: 4-hydroxy-tetrahydrodipicolinate synthase (EC 4.3.3.7). Genes: dapA (GLE_3183, A0A0S2DJE7)
  L-aspartate 4-semialdehyde + pyruvate = (2S,4S)-4-hydroxy-2,3,4,5-tetrahydrodipicolinate + H2O + H(+) [RHEA:34171]
Step 4 of 4: 4-hydroxy-tetrahydrodipicolinate reductase (EC 1.17.1.8). Genes: dapB (GLE_2236, A0A0S2DG88)
  (S)-2,3,4,5-tetrahydrodipicolinate + NADP(+) + H2O = (2S,4S)-4-hydroxy-2,3,4,5-tetrahydrodipicolinate + NADPH + H(+) [RHEA:35331]
  (S)-2,3,4,5-tetrahydrodipicolinate + NAD(+) + H2O = (2S,4S)-4-hydroxy-2,3,4,5-tetrahydrodipicolinate + NADH + H(+) [RHEA:35323]

Sub-pathway: LL-2,6-diaminopimelate from (S)-tetrahydrodipicolinate (succinylase route)
Step 1 of 3: 2,3,4,5-tetrahydropyridine-2,6-dicarboxylate N-succinyltransferase (EC 2.3.1.117). Genes: dapD (GLE_3358, A0A0S2DJL7)
  (S)-2,3,4,5-tetrahydrodipicolinate + succinyl-CoA + H2O = (S)-2-succinylamino-6-oxoheptanedioate + CoA [RHEA:17325]
Step 3 of 3: succinyl-diaminopimelate desuccinylase (EC 3.5.1.18). Genes: GLE_3349 (A0A0S2DJ87)
  N-succinyl-(2S,6S)-2,6-diaminopimelate + H2O = (2S,6S)-2,6-diaminopimelate + succinate [RHEA:22608]

Sub-pathway: DL-2,6-diaminopimelate from LL-2,6-diaminopimelate
Step 1 of 1: diaminopimelate epimerase (EC 5.1.1.7). Genes: dapF (GLE_4534, A0A0S2DN70)
  (2S,6S)-2,6-diaminopimelate = meso-2,6-diaminopimelate [RHEA:15393]

Not placed at a step:
Other members. Genes: lysA (GLE_3732, A0A0S2DKM1)
